Pathway: Biosynthesis of various plant secondary metabolites - Rhodopseudomonas sp. BAL398
KEGG pathway rhol00999
Organism: Rhodopseudomonas sp. BAL398 (Prokaryotes > Bacteria > Alphaproteobacteria > Rhodopseudomonas)
Projected from a reference pathway through KEGG orthologs, so not all of it need apply to this organism.
Only part of this genome's gene assignments is listed here.
Class: Metabolism > Biosynthesis of other secondary metabolites

## Reactions
  L-Methionine => S-Adenosyl-L-methionine. Orthophosphate + Diphosphate + S-Adenosyl-L-methionine <=> ATP + L-Methionine + H2O (R00177, EC 2.5.1.6). Catalysed by S-adenosylmethionine synthetase: metK (RBJ75_13240).
